EMBL GEMs Phocea massiliensis Marseille P2769: Arginine and proline metabolism
Organism: Phocea massiliensis Marseille P2769
11 reactions and 8 genes.
The model file names no subsystems; reactions are grouped by the subsystem or pathway that their identifiers have in BiGG, VMH, KEGG or MetaCyc, so a group may be only a fragment of its pathway.

reaction | equation | compartment | EC | gene rule | PMID
ACODA: Acetylornithine deacetylase | N2-Acetyl-L-ornithine + H2O → Acetate + Ornithine | cytosol | 3.5.1.16 | WP_071428059.1 or WP_082398582.1 | -
ORNCD: Ornithine cyclodeaminase | Ornithine → Ammonium + L-Proline | cytosol | 4.3.1.12 | WP_071427549.1 | -
ACOTA: Acetylornithine transaminase | N2-Acetyl-L-ornithine + 2-Oxoglutarate ⇌ N-Acetyl-L-glutamate 5-semialdehyde + L-Glutamate | cytosol | 2.6.1.11 | - | -
NACODA: N-acetylornithine deacetylase | N-Acetyl-L-glutamate 5-semialdehyde + H2O → Acetate + L-Glutamate 5-semialdehyde | cytosol | - | WP_071428059.1 or WP_082398582.1 | -
G5SADs: L-glutamate 5-semialdehyde dehydratase (spontaneous) | L-Glutamate 5-semialdehyde → 1-Pyrroline-5-carboxylate + H+ + H2O | cytosol | - | none (spontaneous) | -
P5CR: Pyrroline-5-carboxylate reductase | 1-Pyrroline-5-carboxylate + 2 H+ + NADPH → NADP+ + L-Proline | cytosol | 1.5.1.2 | WP_054330732.1 | -
P5CRx: Pyrroline-5-carboxylate reductase(nadh) | 1-Pyrroline-5-carboxylate + 2 H+ + NADH → NAD+ + L-Proline | cytosol | 1.5.99.8 | WP_054330732.1 | -
ACGS: N-acetylglutamate synthase | Acetyl-CoA + L-Glutamate → N-Acetyl-L-glutamate + CoA + H+ | cytosol | 2.3.1.1 | - | -
GLU5K: Glutamate 5-kinase | ATP + L-Glutamate → ADP + L-Glutamate 5-phosphate | cytosol | 2.7.2.11 | WP_054332485.1 | -
G5SD: Glutamate-5-semialdehyde dehydrogenase | L-Glutamate 5-phosphate + H+ + NADPH → L-Glutamate 5-semialdehyde + NADP+ + Phosphate | cytosol | 1.2.1.41 | WP_054332484.1 | -
CBPS: Carbamoyl-phosphate synthase (glutamine-hydrolysing) | 2 ATP + L-Glutamine + H2O + Bicarbonate → 2 ADP + Carbamoyl phosphate + L-Glutamate + 2 H+ + Phosphate | cytosol | 6.3.5.5 | WP_054331596.1 and WP_071428125.1 | -

Genes: WP_071428059.1, WP_082398582.1, WP_054331596.1, WP_071428125.1, WP_054332484.1, WP_054332485.1, WP_071427549.1, WP_054330732.1